Carotenoid biosynthesis in Methylocystis hirsuta
Subsystem of Methylocystis_hirsuta (SergioBordel/ModelsMethanotrophs), a genome-scale metabolic model of Methylocystis hirsuta. It holds 3 reactions and 2 genes.
The model file names no subsystems; reactions are grouped by the subsystem or pathway that their identifiers have in BiGG, VMH, KEGG or MetaCyc, so a group may be only a fragment of its pathway.

- 2 Geranylgeranyl diphosphate → PPi + H+ + Prephytoene diphosphate in the cytosol_0. Geranylgeranyl diphosphate geranylgeranyl diphosphate geranylgeranyltransferase (EC 2.5.1.32, 2.5.1.99), encoded by 369798.4.peg.2882 or 369798.4.peg.3950 or 369798.4.peg.2882 or 369798.4.peg.3950 or 369798.4.peg.2882 or 369798.4.peg.3950 or 369798.4.peg.2882 or 369798.4.peg.3950.
- Prephytoene diphosphate → PPi + H+ + 15-cis-Phytoene in the cytosol_0. prephytoene diphosphate geranylgeranyl diphosphate geranylgeranyltransferase (EC 2.5.1.32), encoded by 369798.4.peg.2882 or 369798.4.peg.3950 or 369798.4.peg.2882 or 369798.4.peg.3950 or 369798.4.peg.2882 or 369798.4.peg.3950 or 369798.4.peg.2882 or 369798.4.peg.3950.
- Prephytoene diphosphate → PPi + H+ + Phytoene in the cytosol_0. prephytoene diphosphate geranylgeranyl diphosphate geranylgeranyltransferase (EC 2.5.1.32), encoded by 369798.4.peg.2882 or 369798.4.peg.3950 or 369798.4.peg.2882 or 369798.4.peg.3950 or 369798.4.peg.2882 or 369798.4.peg.3950 or 369798.4.peg.2882 or 369798.4.peg.3950.